Riboflavin/FAD biosynthesis in Kurthia zopfii NCTC404

Genome GCF_900637935.1 (Bacilli); 8 of 12 orthologous groups present.

- ribA, GTP cyclohydrolase II (COG0807; EC 3.5.4.25): EL223_RS03045 (WP_232025977.1, 255 aa)
- RibD1, Diaminohydroxyphosphoribosylaminopyrimidine deaminase (COG0117; EC 3.5.4.26): EL223_RS03040 (WP_126342348.1, 364 aa)
- RibD2, 5-amino-6-(5-phosphoribosylamino)uracil reductase (COG1985; EC 1.1.1.193): EL223_RS03040 (WP_126342348.1, 364 aa)
- RibB, 3,4-dihydroxy-2-butanone 4-phosphate synthase (COG0108; EC 4.1.99.12): EL223_RS10925 (WP_232025865.1, 207 aa)
- RibE, 6,7-dimethyl-8-ribityllumazine synthase (COG0054; EC 2.5.1.78): EL223_RS10920 (WP_109348936.1, 163 aa)
- RibC, Riboflavin synthase (COG0307; EC 2.5.1.9): EL223_RS10930 (WP_126343900.1, 205 aa)
- RibF1, FAD synthase (COG0196; EC 2.7.7.2): EL223_RS00055 (WP_109349262.1, 313 aa)
- RibL, FAD synthase (COG0615; EC 2.7.7.2): EL223_RS02020 (WP_109349524.1, 136 aa)
Not found in this genome: gch3 (COG2429), ArfB (COG1402), RibCA (COG1731), RifK (COG1339)
